Organism: Indolivaga capnocytophagoides. Proteins placed by automatic annotation (unreviewed entries).

Sub-pathway: XMP from xanthine
Step 1 of 1: xanthine phosphoribosyltransferase (EC 2.4.2.22). Genes: xpt (E2605_03490, A0A4Y8LCG3)
  XMP + diphosphate = xanthine + 5-phospho-alpha-D-ribose 1-diphosphate [RHEA:10800]

Pathway: XMP biosynthesis via salvage pathway (purine metabolism) in Indolivaga capnocytophagoides.
